Cofactor and Prosthetic Group Biosynthesis in Desulfobacterium vacuolatum DSM 3385
Subsystem of EMBL GEMs Desulfobacterium vacuolatum DSM 3385, a genome-scale metabolic model of Desulfobacterium vacuolatum DSM 3385. It holds 118 reactions and 96 genes.
The model file names no subsystems; reactions are grouped by the subsystem or pathway that their identifiers have in BiGG, VMH, KEGG or MetaCyc, so a group may be only a fragment of its pathway.

1. 4-amino-4-deoxychorismate synthase, EC 2.6.1.85
   Chorismate + L-Glutamine => 4-amino-4-deoxychorismate + L-Glutamate  (cytosol)
   Genes: WP_084069384.1 and WP_084070638.1

2. 4-aminobenzoate synthase, EC 4.1.3.38
   4-amino-4-deoxychorismate => 4-Aminobenzoate + H+ + Pyruvate  (cytosol)
   Genes: WP_084066329.1

3. Dihydropteroate synthase, EC 2.5.1.15
   4-Aminobenzoate + 6-hydroxymethyl-dihydropterin pyrophosphate => Dihydropteroate + Diphosphate  (cytosol)
   Genes: WP_084071161.1

4. Dihydrofolate synthase, EC 6.3.2.17
   ATP + Dihydropteroate + L-Glutamate => ADP + 7,8-Dihydrofolate + H+ + Phosphate  (cytosol)
   Genes: WP_084068952.1 or WP_084071161.1

5. Dihydrofolate reductase, EC 1.5.1.3
   7,8-Dihydrofolate + H+ + NADPH <=> NADP+ + 5,6,7,8-Tetrahydrofolate  (cytosol)
   Genes: WP_084069666.1

6. 1-deoxy-D-xylulose 5-phosphate synthase, EC 2.2.1.7
   Glyceraldehyde 3-phosphate + H+ + Pyruvate => CO2 + 1-deoxy-D-xylulose 5-phosphate  (cytosol)
   Genes: WP_084067643.1

7. 1-deoxy-D-xylulose reductoisomerase, EC 1.1.1.267
   1-deoxy-D-xylulose 5-phosphate + H+ + NADPH => 2-C-methyl-D-erythritol 4-phosphate + NADP+  (cytosol)
   Genes: WP_084068987.1

8. 2-C-methyl-D-erythritol 4-phosphate cytidylyltransferase, EC 2.7.7.60
   2-C-methyl-D-erythritol 4-phosphate + CTP + H+ => 4-(cytidine 5'-diphospho)-2-C-methyl-D-erythritol + Diphosphate  (cytosol)
   Genes: WP_084068293.1

9. 4-(cytidine 5'-diphospho)-2-C-methyl-D-erythritol kinase, EC 2.7.1.148
   4-(cytidine 5'-diphospho)-2-C-methyl-D-erythritol + ATP => 2-phospho-4-(cytidine 5'-diphospho)-2-C-methyl-D-erythritol + ADP + H+  (cytosol)
   Genes: WP_084066445.1

10. 2-C-methyl-D-erythritol 2,4-cyclodiphosphate synthase, EC 4.6.1.12
   2-phospho-4-(cytidine 5'-diphospho)-2-C-methyl-D-erythritol => 2-C-methyl-D-erythritol 2,4-cyclodiphosphate + CMP  (cytosol)
   Genes: WP_084067622.1

11. 2C-methyl-D-erythritol 2,4 cyclodiphosphate dehydratase
   2-C-methyl-D-erythritol 2,4-cyclodiphosphate + NADH => 1-hydroxy-2-methyl-2-(E)-butenyl 4-diphosphate + H2O + NAD+  (cytosol)
   Genes: WP_084069683.1

12. 1-hydroxy-2-methyl-2-(E)-butenyl 4-diphosphate reductase (dmpp), EC 1.17.1.2
   H+ + 1-hydroxy-2-methyl-2-(E)-butenyl 4-diphosphate + NADH => Dimethylallyl diphosphate + H2O + NAD+  (cytosol)
   Genes: WP_084068654.1 or WP_084071207.1

13. Dimethylallyltranstransferase, EC 2.5.1.1
   Dimethylallyl diphosphate + Isopentenyl diphosphate => Geranyl diphosphate + Diphosphate  (cytosol)
   Genes: WP_084067641.1 or WP_084071099.1

14. Geranyltranstransferase, EC 2.5.1.10
   Geranyl diphosphate + Isopentenyl diphosphate => Farnesyl diphosphate + Diphosphate  (cytosol)
   Genes: WP_084067641.1 or WP_084071099.1

15. Heme O synthase, EC 2.5.1.-
   Farnesyl diphosphate + H2O + Protoheme => Heme O + Diphosphate  (cytosol)
   Genes: WP_084067533.1

16. Octaprenyl pyrophosphate synthase, EC 2.5.1.90
   Farnesyl diphosphate + 5 Isopentenyl diphosphate => All-trans-Octaprenyl diphosphate + 5 Diphosphate  (cytosol)
   Genes: WP_084071099.1

17. 1,4-dihydroxy-2-naphthoate octaprenyltransferase
   1,4-Dihydroxy-2-naphthoate + All-trans-Octaprenyl diphosphate => 2-Demethylmenaquinone 8 + CO2 + H+ + Diphosphate  (cytosol)

18. S-adenosylmethione:2-demethylmenaquinone methyltransferase
   2-Demethylmenaquinone 8 + S-Adenosyl-L-methionine => S-Adenosyl-L-homocysteine + H+ + Menaquinone 8  (cytosol)
   Genes: WP_084068946.1

19. L-aspartate oxidase
   L-Aspartate + Menaquinone 8 => H+ + Iminoaspartate + Menaquinol 8  (cytosol)
   Genes: WP_084067869.1

20. Quinolinate synthase, EC 2.5.1.72
   Dihydroxyacetone phosphate + Iminoaspartate => 2 H2O + Phosphate + Quinolinate  (cytosol)
   Genes: WP_084067867.1

21. Nicotinate-nucleotide diphosphorylase (carboxylating), EC 2.4.2.19
   2 H+ + 5-Phospho-alpha-D-ribose 1-diphosphate + Quinolinate => CO2 + Nicotinate D-ribonucleotide + Diphosphate  (cytosol)
   Genes: WP_084068221.1

22. Hydroxybenzoate octaprenyltransferase, EC 2.5.1.39
   4-Hydroxybenzoate + All-trans-Octaprenyl diphosphate => 3-Octaprenyl-4-hydroxybenzoate + Diphosphate  (cytosol)

23. Octaprenyl-hydroxybenzoate decarboxylase, EC 4.1.1.98
   3-Octaprenyl-4-hydroxybenzoate + H+ => 2-Octaprenylphenol + CO2  (cytosol)
   Genes: WP_084068336.1 or WP_084071629.1 or (WP_084068336.1 and WP_084071629.1)

24. 2-Octaprenylphenol hydroxylase
   2-Octaprenylphenol + 0.5 O2 => 2-Octaprenyl-6-hydroxyphenol  (cytosol)
   Genes: WP_084070863.1

25. Undecaprenyl diphosphate synthase, EC 2.5.1, 2.5.1.31, 2.5.1.
   Farnesyl diphosphate + 8 Isopentenyl diphosphate => 8 Diphosphate + Undecaprenyl diphosphate  (cytosol)
   Genes: WP_084068982.1

26. 1-hydroxy-2-methyl-2-(E)-butenyl 4-diphosphate reductase (ipdp), EC 1.17.1.2
   H+ + 1-hydroxy-2-methyl-2-(E)-butenyl 4-diphosphate + NADH => H2O + Isopentenyl diphosphate + NAD+  (cytosol)
   Genes: WP_084068654.1 or WP_084071207.1

27. Pyridoxine 5'-phosphate synthase
   1-deoxy-D-xylulose 5-phosphate + NAD+ + O-Phospho-4-hydroxy-L-threonine => CO2 + H+ + 2 H2O + NADH + Pyridoxine 5'-phosphate + Phosphate  (cytosol)
   Genes: WP_084066436.1 and WP_084069356.1

28. Pyridoxine 5'-phosphate oxidase, EC 1.4.3.5
   O2 + Pyridoxine 5'-phosphate => Hydrogen peroxide + Pyridoxal 5'-phosphate  (cytosol)

29. D-alanine transaminase
   D-Alanine + Pyridoxal 5'-phosphate => Pyridoxamine 5'-phosphate + Pyruvate  (cytosol)
   Genes: WP_084069283.1 or WP_084069555.1

30. Hypothetical enyme, EC 3.1.3.74
   H2O + Pyridoxamine 5'-phosphate => Phosphate + Pyridoxamine  (cytosol)
   Genes: WP_084068051.1

31. Pyridoxamine kinase, EC 2.7.1.35
   ATP + Pyridoxamine => ADP + H+ + Pyridoxamine 5'-phosphate  (cytosol)

32. Pyridoxamine 5'-phosphate oxidase, EC 1.4.3.5
   H2O + O2 + Pyridoxamine 5'-phosphate => Hydrogen peroxide + Ammonium + Pyridoxal 5'-phosphate  (cytosol)

33. Alanine transaminase
   L-Alanine + Pyridoxal 5'-phosphate => Pyridoxamine 5'-phosphate + Pyruvate  (cytosol)
   Genes: WP_084069283.1 or WP_084069555.1

34. Pyridoxine 5-phosphate phosphatase, EC 3.1.3.74
   H2O + Pyridoxine 5'-phosphate => Phosphate + Pyridoxine  (cytosol)
   Genes: WP_084068051.1

35. Thiazole phosphate synthesis
   ATP + L-Cysteine + 1-deoxy-D-xylulose 5-phosphate + L-Tyrosine => 4-Methyl-5-(2-phosphoethyl)-thiazole + L-Alanine + AMP + CO2 + H+ + H2O + Diphosphate + 4-Hydroxy-benzyl alcohol  (cytosol)
   Genes: WP_084069375.1

36. Thiamine-phosphate diphosphorylase, EC 2.5.1.3
   2-Methyl-4-amino-5-hydroxymethylpyrimidine diphosphate + 4-Methyl-5-(2-phosphoethyl)-thiazole + H+ => Diphosphate + Thiamin monophosphate  (cytosol)
   Genes: WP_084069373.1 or WP_084071344.1 or WP_084071345.1

37. Thiamine-phosphate kinase, EC 2.7.4.16
   ATP + Thiamin monophosphate => ADP + Thiamine diphosphate  (cytosol)

38. Thiazole phosphate synthesis
   ATP + Dehydroglycine + 1-deoxy-D-xylulose 5-phosphate + H+ + IscS with bound sulfur + NADPH => 4-Methyl-5-(2-phosphoethyl)-thiazole + AMP + CO2 + 2 H2O + IscS sulfur acceptor protein + NADP+ + Diphosphate  (cytosol)

39. ISC Cysteine desulfuration
   L-Cysteine + IscS sulfur acceptor protein => L-Alanine + IscS with bound sulfur  (cytosol)
   Genes: WP_084071682.1

40. ISC [2Fe-2S] regeneration
   [2Fe-1S] desulfurated iron-sulfur cluster + IscS with bound sulfur + IscU scaffold protein => 4 H+ + IscS sulfur acceptor protein + IscU with bound [2Fe-2S] cluster  (cytosol)
   Genes: WP_084071682.1 and WP_084071683.1

41. ISC [2Fe-2S] Synthesis II
   FADH2 + 2 Fe2+ + 2 IscS with bound sulfur + IscU with bound [2Fe-2S] cluster => FAD + 6 H+ + 2 IscS sulfur acceptor protein + IscU with two bound [2Fe-2S] clusters  (cytosol)
   Genes: WP_084071682.1 and WP_084071683.1

42. ISC [4Fe-4S] Reduction
   FADH2 + 2 H+ + IscU with two bound [2Fe-2S] clusters => FAD + IscU with bound [4Fe-4S] cluster  (cytosol)
   Genes: WP_084067467.1 or (WP_084071682.1 and WP_084071683.1)

43. ISC [4Fe-4S] Transfer
   4 H+ + IscU with bound [4Fe-4S] cluster => [4Fe-4S] iron-sulfur cluster + IscU scaffold protein  (cytosol)
   Genes: WP_084071682.1 and WP_084071683.1

44. Lipoate synthase
   [4Fe-4S] iron-sulfur cluster + 2 S-Adenosyl-L-methionine + H+ + NAD+ + Octanoate (protein bound) => [2Fe-2S] iron-sulfur cluster + 2 5'-Deoxyadenosine + 2 Fe2+ + Lipoate (protein bound) + 2 L-Methionine + NADH  (cytosol)
   Genes: WP_084070067.1

45. Biotin synthase
   [2Fe-2S] iron-sulfur cluster + S-Adenosyl-L-methionine + Dethiobiotin => [2Fe-1S] desulfurated iron-sulfur cluster + Biotin + 5'-Deoxyadenosine + H+ + L-Methionine  (cytosol)
   Genes: WP_084069862.1

46. Biotin synthase, EC 2.8.1.6
   Dethiobiotin + 2 Sulfur <=> Biotin + Hydrogen sulfide  (cytosol)
   Genes: WP_084068232.1

47. 5'-deoxyadenosine nuclosidase
   5'-Deoxyadenosine + H2O => 5'-deoxyribose + Adenine  (cytosol)

48. Ferrochelatase, EC 4.99.1.1
   Fe2+ + Protoporphyrin => 2 H+ + Protoheme  (cytosol)

49. Sirohydrochlorin ferrochelatase, EC 4.99.1.4
   Fe2+ + Sirohydrochlorin => 3 H+ + Siroheme  (cytosol)
   Genes: WP_084069913.1

50. ISC [2Fe-2S] Transfer
   4 H+ + IscU with bound [2Fe-2S] cluster => [2Fe-2S] iron-sulfur cluster + IscU scaffold protein  (cytosol)
   Genes: WP_084071682.1 and WP_084071683.1

51. MoaD sulfuration (nadh, assumed)
   IscS with bound sulfur + MoaD Protein with bound AMP + NADH => AMP + IscS sulfur acceptor protein + MoaD Protein with thiocarboxylate + NAD+  (cytosol)

52. Molybdopterin synthase
   Cyclic pyranopterin monophosphate + Cu2+ + 2 MoaD Protein with thiocarboxylate => 5 H+ + 2 MoaD Protein with carboxylate + Molybdopterin  (cytosol)

53. Molybdopterin synthase sulfurylase
   ATP + H+ + MoaD Protein with carboxylate => MoaD Protein with bound AMP + Diphosphate  (cytosol)
   Genes: WP_084070972.1

54. Molybdopterin adenylyltransferase, EC 2.7.7.75
   ATP + H+ + Molybdopterin => Adenylated molybdopterin + Diphosphate  (cytosol)
   Genes: WP_084069080.1

55. Bis-molybdenum cofactor synthase
   Molybdenum cofactor + Adenylated molybdopterin => AMP + Bis-molybdenum cofactor + Cu2+  (cytosol)
   Genes: WP_084067198.1 or WP_084067394.1 or WP_084067395.1 or WP_084069906.1

56. Bis-molybdopterin guanine dinucleotide synthase (single GDP)
   Bis-molybdenum cofactor + GTP + H+ => Bis-molybdopterin mono-guanine dinucleotide + Diphosphate  (cytosol)
   Genes: WP_084067207.1 or WP_084067209.1

57. Bis-molybdopterin guanine dinucleotide synthase
   Bis-molybdopterin mono-guanine dinucleotide + GTP + H+ => Bis-molybdopterin guanine dinucleotide + Diphosphate  (cytosol)
   Genes: WP_084067207.1 or WP_084067209.1

58. Molybdenum cofactor synthase
   2 H+ + Molybdate + Adenylated molybdopterin => AMP + Cu2+ + H2O + Molybdenum cofactor  (cytosol)
   Genes: WP_084067198.1 or WP_084067394.1 or WP_084067395.1 or WP_084069906.1

59. Glutamyl-tRNA synthetase, EC 6.1.1.24
   ATP + L-Glutamate + TRNA (Glu) => AMP + L-Glutamyl-tRNA(Glu) + Diphosphate  (cytosol)
   Genes: WP_084069289.1

60. Glutamyl-tRNA reductase, EC 1.2.1.70
   L-Glutamyl-tRNA(Glu) + H+ + NADPH => L-Glutamate 1-semialdehyde + NADP+ + TRNA (Glu)  (cytosol)
   Genes: WP_084071260.1

61. Glutamate-1-semialdehyde aminotransferase, EC 5.4.3.8
   L-Glutamate 1-semialdehyde <=> 5-Amino-4-oxopentanoate  (cytosol)
   Genes: WP_084068380.1

62. Porphobilinogen synthase, EC 4.2.1.24
   2 5-Amino-4-oxopentanoate => H+ + 2 H2O + Porphobilinogen  (cytosol)
   Genes: WP_084069638.1

63. Hydroxymethylbilane synthase, EC 4.3.1.8
   H2O + 4 Porphobilinogen => Hydroxymethylbilane + 4 Ammonium  (cytosol)
   Genes: WP_084066364.1

64. Uroporphyrinogen-III synthase, EC 4.2.1.75
   Hydroxymethylbilane => H2O + Uroporphyrinogen III  (cytosol)
   Genes: WP_084066365.1

65. Uroporphyrinogen methyltransferase, EC 2.1.1.107
   2 S-Adenosyl-L-methionine + Uroporphyrinogen III => 2 S-Adenosyl-L-homocysteine + Dihydrosirohydrochlorin + H+  (cytosol)
   Genes: WP_084066365.1

66. Sirohydrochlorin dehydrogenase (NAD), EC 1.3.1.76
   Dihydrosirohydrochlorin + NAD+ => H+ + NADH + Sirohydrochlorin  (cytosol)
   Genes: WP_084069913.1

67. Uroporphyrinogen decarboxylase (uroporphyrinogen III), EC 4.1.1.37
   4 H+ + Uroporphyrinogen III => 4 CO2 + Coproporphyrinogen III  (cytosol)

68. Coproporphyrinogen oxidase (O2 required), EC 1.3.3.3
   Coproporphyrinogen III + 2 H+ + O2 => 2 CO2 + 2 H2O + Protoporphyrinogen IX  (cytosol)
   Genes: WP_084066614.1 or WP_084071258.1

69. Protoporphyrinogen oxidase (aerobic), EC 1.3.3.4
   1.5 O2 + Protoporphyrinogen IX => 3 H2O + Protoporphyrin  (cytosol)
   Genes: WP_084068970.1

70. Oxygen Independent coproporphyrinogen-III oxidase, EC 1.3.99.22
   2 S-Adenosyl-L-methionine + Coproporphyrinogen III => 2 CO2 + 2 5'-Deoxyadenosine + 2 L-Methionine + Protoporphyrinogen IX  (cytosol)
   Genes: WP_084066614.1

71. O-Phospho-4-hydroxy-L-threonine:2-oxoglutarate aminotransferase, EC 2.6.1.52
   L-Glutamate + 2-Oxo-3-hydroxy-4-phosphobutanoate <=> 2-Oxoglutarate + O-Phospho-4-hydroxy-L-threonine  (cytosol)
   Genes: WP_084066717.1

72. S-adenosylmethione:2-demthylmenaquinole methyltransferase (menaquinone 8), EC 2.1.1.163
   2-Demethylmenaquinol 8 + S-Adenosyl-L-methionine => S-Adenosyl-L-homocysteine + H+ + Menaquinol 8  (cytosol)
   Genes: WP_084067135.1 or WP_084068946.1

73. 4-amino-2-methyl-5-phosphomethylpyrimidine synthetase
   5-amino-1-(5-phospho-D-ribosyl)imidazole + H2O + NAD+ => 4-Amino-2-methyl-5-phosphomethylpyrimidine + 2 Formate + 3 H+ + NADH  (cytosol)
   Genes: WP_084069371.1

74. Phosphomethylpyrimidine kinase, EC 2.7.4.7
   4-Amino-2-methyl-5-phosphomethylpyrimidine + ATP => 2-Methyl-4-amino-5-hydroxymethylpyrimidine diphosphate + ADP  (cytosol)
   Genes: WP_084071344.1

75. Aspartate 1-decarboxylase, EC 4.1.1.15
   L-Aspartate + H+ => Beta-Alanine + CO2  (cytosol)
   Genes: WP_084069823.1

76. Pantothenate synthase, EC 6.3.2.1
   Beta-Alanine + ATP + (R)-Pantoate => AMP + H+ + (R)-Pantothenate + Diphosphate  (cytosol)
   Genes: WP_084071663.1

77. Pantothenate kinase, EC 2.7.1.33
   ATP + (R)-Pantothenate => D-4'-Phosphopantothenate + ADP + H+  (cytosol)
   Genes: WP_084071159.1

78. Phosphopantothenate-cysteine ligase, EC 6.3.2.5
   D-4'-Phosphopantothenate + CTP + L-Cysteine => N-((R)-4-Phosphopantothenoyl)-L-cysteine + CMP + H+ + Diphosphate  (cytosol)
   Genes: WP_084066928.1

79. Phosphopantothenoylcysteine decarboxylase, EC 4.1.1.36
   N-((R)-4-Phosphopantothenoyl)-L-cysteine + H+ => CO2 + Pantetheine 4'-phosphate  (cytosol)
   Genes: WP_084066928.1

80. Pantetheine-phosphate adenylyltransferase, EC 2.7.7.3
   ATP + H+ + Pantetheine 4'-phosphate => Dephospho-CoA + Diphosphate  (cytosol)
   Genes: WP_084067148.1

81. Dephospho-CoA kinase, EC 2.7.1.24
   ATP + Dephospho-CoA => ADP + CoA + H+  (cytosol)
   Genes: WP_084069234.1

82. L-aspartate oxidase
   L-Aspartate + Ubiquinone-8 => H+ + Iminoaspartate + Ubiquinol-8  (cytosol)
   Genes: WP_084067869.1

83. L-aspartate oxidase, EC 1.5.99
   L-Aspartate + Fumarate => H+ + Iminoaspartate + Succinate  (cytosol)
   Genes: WP_084067869.1

84. L-aspartate oxidase, EC 1.4.3.16
   L-Aspartate + O2 => H+ + Hydrogen peroxide + Iminoaspartate  (cytosol)
   Genes: WP_084067869.1

85. Chorismate pyruvate lyase, EC 4.1.3.40
   Chorismate => 4-Hydroxybenzoate + Pyruvate  (cytosol)
   Genes: WP_084070638.1

86. Cyclic pyranopterin monophosphate synthase, EC 4.1.99.18
   GTP + H2O => Cyclic pyranopterin monophosphate + Diphosphate  (cytosol)
   Genes: WP_084066366.1 and WP_084069252.1

87. 3,4-Dihydroxy-2-butanone-4-phosphate synthase, EC 4.1.99.12
   D-Ribulose 5-phosphate => 3,4-dihydroxy-2-butanone 4-phosphate + Formate + H+  (cytosol)
   Genes: WP_084067510.1 or WP_084069278.1

88. Riboflavin synthase, EC 2.5.1.78
   4-(1-D-Ribitylamino)-5-aminouracil + 3,4-dihydroxy-2-butanone 4-phosphate => 6,7-Dimethyl-8-(1-D-ribityl)lumazine + 2 H2O + Phosphate  (cytosol)
   Genes: WP_084069276.1 or (WP_084069276.1 and WP_084069386.1)

89. Riboflavin synthase, EC 2.5.1.9
   2 6,7-Dimethyl-8-(1-D-ribityl)lumazine => 4-(1-D-Ribitylamino)-5-aminouracil + Riboflavin  (cytosol)
   Genes: WP_084069276.1 or WP_084069386.1 or (WP_084069276.1 and WP_084069386.1)

90. Riboflavin kinase, EC 2.7.1.26
   ATP + Riboflavin => ADP + FMN + H+  (cytosol)
   Genes: WP_084066982.1

91. FMN adenylyltransferase, EC 2.7.7.2
   ATP + FMN + H+ => FAD + Diphosphate  (cytosol)
   Genes: WP_084066982.1

92. FMN reductase, EC 1.5.1.42
   FMN + H+ + NADH => Reduced FMN + NAD+  (cytosol)
   Genes: WP_084068579.1

93. Erythrose 4-phosphate dehydrogenase, EC 1.2.1.72
   D-Erythrose 4-phosphate + H2O + NAD+ <=> 4-Phospho-D-erythronate + 2 H+ + NADH  (cytosol)
   Genes: WP_084067284.1 or WP_084069806.1

94. Erythronate 4-phosphate (4per) dehydrogenase, EC 1.1.1.290
   4-Phospho-D-erythronate + NAD+ <=> H+ + NADH + 2-Oxo-3-hydroxy-4-phosphobutanoate  (cytosol)
   Genes: WP_084066716.1

95. GDP diphosphokinase, EC 2.7.6.5
   ATP + GDP => AMP + H+ + Guanosine 3',5'-bis(diphosphate)  (cytosol)
   Genes: WP_084067763.1 or WP_084069681.1

96. Guanosine-3',5'-bis(diphosphate) 3'-diphosphatase, EC 3.1.7.2
   H2O + Guanosine 3',5'-bis(diphosphate) => GDP + Diphosphate  (cytosol)
   Genes: WP_084066430.1 or WP_084067763.1

97. GTP cyclohydrolase I, EC 3.5.4.16
   GTP + H2O => 2-Amino-4-hydroxy-6-(erythro-1,2,3-trihydroxypropyl)dihydropteridine triphosphate + Formate + H+  (cytosol)
   Genes: WP_084066860.1

98. Dihydroneopterin triphosphate pyrophosphatase, EC 3.6.1.67
   2-Amino-4-hydroxy-6-(erythro-1,2,3-trihydroxypropyl)dihydropteridine triphosphate + H2O => Dihydroneopterin monophosphate + H+ + Diphosphate  (cytosol)
   Genes: WP_084069412.1 or WP_084070559.1

99. Dihydroneopterin monophosphate dephosphorylase, EC 3.6.1.-
   Dihydroneopterin monophosphate + H2O => Dihydroneopterin + Phosphate  (cytosol)
   Genes: WP_084068409.1 or WP_084069412.1 or WP_084071577.1

100. Dihydroneopterin aldolase reversible, EC 4.1.2.25
   Dihydroneopterin <=> 6-hydroxymethyl dihydropterin + Glycolaldehyde  (cytosol)
   Genes: WP_084066918.1

101. 6-hydroxymethyl-dihydropterin pyrophosphokinase, EC 2.7.6.3
   6-hydroxymethyl dihydropterin + ATP => 6-hydroxymethyl-dihydropterin pyrophosphate + AMP + H+  (cytosol)
   Genes: WP_084066984.1

102. GTP cyclohydrolase II (25drapp), EC 3.5.4.25
   GTP + 3 H2O => 2,5-Diamino-6-(ribosylamino)-4-(3H)-pyrimidinone 5'-phosphate + Formate + 2 H+ + Diphosphate  (cytosol)
   Genes: WP_084069278.1

103. Diaminohydroxyphosphoribosylaminopryrimidine deaminase (25drapp), EC 3.5.4.26
   2,5-Diamino-6-(ribosylamino)-4-(3H)-pyrimidinone 5'-phosphate + H+ + H2O => 5-Amino-6-(5'-phosphoribosylamino)uracil + Ammonium  (cytosol)
   Genes: WP_084069279.1

104. 5-amino-6-(5-phosphoribosylamino)uracil reductase, EC 1.1.1.193
   5-Amino-6-(5'-phosphoribosylamino)uracil + H+ + NADPH => 5-Amino-6-(5'-phosphoribitylamino)uracil + NADP+  (cytosol)
   Genes: WP_084069279.1

105. Pyrimidine phosphatase, EC 3.1.3.-
   5-Amino-6-(5'-phosphoribitylamino)uracil + H2O => 4-(1-D-Ribitylamino)-5-aminouracil + Phosphate  (cytosol)

106. GTP diphosphokinase, EC 2.7.6.5
   ATP + GTP => AMP + Guanosine 3'-diphosphate 5'-triphosphate + H+  (cytosol)
   Genes: WP_084067763.1 or WP_084069681.1

107. Guanosine 3'-diphosphate 5'-triphosphate 3'-diphosphatase, EC 3.1.7.2
   Guanosine 3'-diphosphate 5'-triphosphate + H2O => GTP + Diphosphate  (cytosol)
   Genes: WP_084066430.1 or WP_084067763.1

108. Hydroxymethylpyrimidine kinase (ATP), EC 2.7.1.49
   4-Amino-5-hydroxymethyl-2-methylpyrimidine + ATP => 4-Amino-2-methyl-5-phosphomethylpyrimidine + ADP + H+  (cytosol)
   Genes: WP_084071344.1

109. Lipoyl(octanoyl) transferase
   H+ + Octanoyl-ACP (n-C8:0ACP) => Acyl carrier protein + Octanoate (protein bound)  (cytosol)
   Genes: WP_084066798.1

110. 3-methyl-2-oxobutanoate hydroxymethyltransferase, EC 2.1.2.11
   3-Methyl-2-oxobutanoate + H2O + 5,10-Methylenetetrahydrofolate => 2-Dehydropantoate + 5,6,7,8-Tetrahydrofolate  (cytosol)
   Genes: WP_084067389.1

111. 2-dehydropantoate 2-reductase, EC 1.1.1.169
   2-Dehydropantoate + H+ + NADPH => NADP+ + (R)-Pantoate  (cytosol)
   Genes: WP_084067266.1

112. NAD diphosphatase, EC 3.6.1.9
   H2O + NAD+ => AMP + 2 H+ + NMN  (cytosol)
   Genes: WP_084068548.1

113. NAD kinase, EC 2.7.1.23
   ATP + NAD+ => ADP + H+ + NADP+  (cytosol)
   Genes: WP_084067275.1

114. NAD synthase (nh3), EC 6.3.1.5
   ATP + Deamino-NAD+ + Ammonium => AMP + H+ + NAD+ + Diphosphate  (cytosol)
   Genes: WP_084069243.1

115. Nicotinamidase, EC 3.5.1.19
   H2O + Nicotinamide => Nicotinate + Ammonium  (cytosol)

116. Naphthoate synthase, EC 4.1.3.36
   O-Succinylbenzoyl-CoA => CoA + 1,4-Dihydroxy-2-naphthoate  (cytosol)
   Genes: WP_084071428.1

117. Pyridoxal kinase, EC 2.7.1.35
   ATP + Pyridoxal => ADP + H+ + Pyridoxal 5'-phosphate  (cytosol)

118. Tyrosine lyase, EC 4.1.99.19
   S-Adenosyl-L-methionine + NADPH + L-Tyrosine => P-Cresol + 5'-Deoxyadenosine + Dehydroglycine + H+ + L-Methionine + NADP+  (cytosol)
   Genes: WP_084069375.1

Genes: WP_084066329.1, WP_084069384.1, WP_084070638.1, WP_084069283.1, WP_084069555.1, WP_084067135.1, WP_084068946.1, WP_084069371.1, WP_084069279.1, WP_084069823.1, WP_084067869.1, WP_084067198.1, WP_084067394.1, WP_084067395.1, WP_084069906.1, WP_084067207.1, WP_084067209.1, WP_084068232.1, WP_084069862.1, WP_084066445.1, WP_084066366.1, WP_084069252.1, WP_084066614.1, WP_084071258.1, WP_084067510.1, WP_084069278.1, WP_084069666.1, WP_084068952.1, WP_084071161.1, WP_084066918.1, WP_084067641.1, WP_084071099.1, WP_084068654.1, WP_084071207.1, WP_084068409.1, WP_084069412.1, WP_084071577.1, WP_084070559.1, WP_084069234.1, WP_084067266.1, WP_084068987.1, WP_084067643.1, WP_084067284.1, WP_084069806.1, WP_084066982.1, WP_084068579.1, WP_084068380.1, WP_084067763.1, WP_084069681.1, WP_084066430.1, WP_084071260.1, WP_084069289.1, WP_084066860.1, WP_084067533.1, WP_084066364.1, WP_084071344.1, WP_084066984.1, WP_084068051.1, WP_084071682.1, WP_084071683.1, WP_084067467.1, WP_084066798.1, WP_084070067.1, WP_084069683.1, WP_084067622.1, WP_084068293.1, WP_084067389.1, WP_084069080.1, WP_084070972.1, WP_084068548.1, WP_084067275.1, WP_084069243.1, WP_084068221.1, WP_084071428.1, WP_084066717.1, WP_084068336.1, WP_084071629.1, WP_084070863.1, WP_084071663.1, WP_084066436.1, WP_084069356.1, WP_084066716.1, WP_084071159.1, WP_084069638.1, WP_084066928.1, WP_084068970.1, WP_084067148.1, WP_084067867.1, WP_084069276.1, WP_084069386.1, WP_084069913.1, WP_084069375.1, WP_084069373.1, WP_084071345.1, WP_084068982.1, WP_084066365.1